Regulon: Brast05G226000 targets
Species: Brachypodium stacei
Database: PlantRegMap
Method: promoter motif matches that lie in conserved elements or pass the FunTFBS conservation filter

Targets with a functional binding site (FunTFBS) (676):
Brast05G301700, Brast02G095900, Brast03G061900, Brast10G105300, Brast08G036200, Brast04G331200, Brast07G161400, Brast06G138100, Brast04G295000, Brast08G036800, Brast01G196500, Brast10G186900, Brast01G317200, Brast06G065200, Brast02G137700, Brast04G006900, Brast02G233300, Brast01G387500, Brast01G191000, Brast08G211600, Brast07G022000, Brast03G106800, Brast06G028200, Brast01G329100, Brast02G079000,
Brast04G176400, Brast06G011800, Brast10G117200, Brast03G139600, Brast02G096100, Brast04G333200, Brast09G175000, Brast03G005400, Brast08G214300, Brast08G173700, Brast01G386700, Brast07G069900, Brast01G227700, Brast02G085900, Brast01G082900, Brast06G191400, Brast07G174200, Brast06G237800, Brast10G066900, Brast01G203300, Brast02G156500, Brast04G085700, Brast10G074000, Brast01G261000, Brast02G078000,
Brast03G165100, Brast09G208700, Brast01G358700, Brast05G252000, Brast02G345400, Brast05G151500, Brast03G201100, Brast05G165900, Brast05G197600, Brast07G213800, Brast01G386200, Brast01G108300, Brast01G281400, Brast03G258500, Brast04G033300, Brast02G033500, Brast02G392400, Brast04G050000, Brast01G274900, Brast09G148100, Brast06G106000, Brast09G215200, Brast02G249500, Brast02G231500, Brast07G218000,
Brast05G210300, Brast09G241100, Brast06G045600, Brast01G305600, Brast09G016500, Brast07G196400, Brast03G209200, Brast04G319500, Brast01G128600, Brast04G059600, Brast08G079100, Brast07G230700, Brast05G056900, Brast06G234900, Brast08G194000, Brast04G339300, Brast02G385400, Brast05G002100, Brast10G009900, Brast04G101200, Brast04G101300, Brast03G144900, Brast07G042300, Brast08G212200, Brast07G015500,
Brast05G162700, Brast03G034000, Brast05G025600, Brast03G067300, Brast05G140000, Brast05G253300, Brast08G139600, Brast10G076900, Brast05G108700, Brast04G030400, Brast04G337500, Brast06G167900, Brast03G034600, Brast06G057400, Brast10G051200, Brast08G176000, Brast02G197700, Brast01G387600, Brast04G307400, Brast01G046900, Brast04G075300, Brast10G052800, Brast06G132400, Brast03G154100, Brast09G017100,
Brast06G178800, Brast02G008700, Brast02G252900, Brast02G070800, Brast01G377400, Brast10G154800, Brast08G039500, Brast09G099200, Brast04G086500, Brast06G162200, Brast07G062400, Brast10G103200, Brast02G326600, Brast05G270400, Brast09G083900, Brast05G011700, Brast05G197500, Brast09G264200, Brast07G049100, Brast09G045500, Brast09G119100, Brast09G167800, Brast08G246900, Brast04G341300, Brast05G260600,
Brast06G068000, Brast06G212300, Brast07G161300, Brast07G030000, Brast08G171100, Brast03G208500, Brast09G033400, Brast09G186900, Brast10G039500, Brast06G001200, Brast05G210700, Brast08G212700, Brast03G122400, Brast06G074500, Brast05G210400, Brast07G019900, Brast01G227500, Brast05G255000, Brast07G223400, Brast06G188000, Brast06G196800, Brast08G222900, Brast03G025900, Brast01G208600, Brast06G035100,
Brast09G005500, Brast03G077700, Brast08G180000, Brast07G233400, Brast05G255700, Brast04G018500, Brast08G119500, Brast03G246200, Brast02G361000, Brast02G382500, Brast04G002500, Brast01G196800, Brast03G293300, Brast08G244100, Brast09G155700, Brast05G166700, Brast03G276300, Brast05G051500, Brast07G035700, Brast01G114000, Brast04G190900, Brast01G401900, Brast06G102100, Brast07G030800, Brast07G089400,
Brast02G340700, Brast04G273100, Brast07G196700, Brast06G017500, Brast10G015000, Brast03G264800, Brast01G034100, Brast09G132000, Brast01G026900, Brast01G346100, Brast04G094600, Brast04G251900, Brast08G218600, Brast07G044000, Brast05G010600, Brast05G003400, Brast04G324700, Brast03G039300, Brast04G267900, Brast03G067400, Brast04G281400, Brast02G316000, Brast09G037400, Brast07G114200, Brast07G005200,
Brast02G150400, Brast08G033600, Brast04G166500, Brast02G262900, Brast04G054100, Brast09G062900, Brast03G289000, Brast08G066100, Brast06G223600, Brast07G087800, Brast10G031200, Brast02G246300, Brast04G007600, Brast07G122600, Brast02G362600, Brast01G299700, Brast01G276200, Brast10G019200, Brast01G049800, Brast01G180400, Brast04G117500, Brast02G300800, Brast03G017200, Brast02G287900, Brast02G021300,
Brast07G167900, Brast01G158800, Brast01G315900, Brast04G199900, Brast05G296100, Brast02G194700, Brast04G136400, Brast03G063400, Brast07G153300, Brast08G247600, Brast07G037100, Brast07G146900, Brast03G291000, Brast02G329000, Brast07G202300, Brast07G117500, Brast04G329400, Brast06G228800, Brast02G125400, Brast06G077200, Brast10G134600, Brast01G275000, Brast03G153200, Brast05G192300, Brast04G163200,
Brast02G322600, Brast06G205300, Brast02G007500, Brast02G315100, Brast04G316300, Brast05G108600, Brast10G140000, Brast03G068000, Brast01G242100, Brast02G171900, Brast02G303300, Brast02G149400, Brast04G067000, Brast05G216300, Brast10G131100, Brast08G173000, Brast06G216000, Brast02G178400, Brast10G171200, Brast03G000500, Brast10G026700, Brast05G043700, Brast01G243200, Brast02G055800, Brast05G100300,
Brast01G251600, Brast04G213400, Brast07G106300, Brast01G016600, Brast06G006100, Brast04G271300, Brast03G085400, Brast04G121400, Brast05G292400, Brast07G061900, Brast09G163800, Brast09G188100, Brast06G116800, Brast03G285000, Brast05G157400, Brast06G197300, Brast08G079200, Brast09G155800, Brast05G298900, Brast05G151400, Brast06G247500, Brast09G016400, Brast03G004900, Brast09G119000, Brast03G153900,
Brast10G074100, Brast10G076300, Brast05G268200, Brast04G324100, Brast01G297500, Brast02G036900, Brast04G260300, Brast07G032000, Brast08G223000, Brast04G070400, Brast07G004900, Brast07G154600, Brast05G291100, Brast07G013800, Brast01G156200, Brast09G192400, Brast06G031300, Brast01G144200, Brast02G316100, Brast09G240300, Brast10G132000, Brast07G163200, Brast02G374700, Brast05G281800, Brast05G204500,
Brast02G363000, Brast03G024000, Brast02G384800, Brast04G313800, Brast05G121800, Brast02G386600, Brast08G049100, Brast01G329300, Brast04G179100, Brast09G020400, Brast02G386500, Brast07G066100, Brast09G269100, Brast06G195200, Brast10G082900, Brast01G205700, Brast10G117700, Brast06G030900, Brast10G137000, Brast01G137700, Brast02G313400, Brast05G081100, Brast02G209200, Brast09G027100, Brast08G060300,
Brast01G359400, Brast07G131200, Brast05G065000, Brast01G212200, Brast04G113400, Brast05G217900, Brast04G341500, Brast04G258800, Brast04G025100, Brast03G221200, Brast01G355000, Brast04G206100, Brast04G154200, Brast02G156300, Brast01G007900, Brast07G062500, Brast06G031200, Brast01G399800, Brast10G085600, Brast05G005500, Brast10G090500, Brast02G349000, Brast06G208200, Brast02G124600, Brast10G093600,
Brast01G059100, Brast06G195000, Brast05G036500, Brast10G149900, Brast01G401600, Brast02G296800, Brast08G089400, Brast03G140400, Brast01G291100, Brast10G049100, Brast04G054000, Brast01G089100, Brast02G382400, Brast04G002600, Brast07G200900, Brast04G336100, Brast07G067800, Brast06G229100, Brast02G150500, Brast01G348900, Brast10G007700, Brast03G303800, Brast04G030900, Brast05G281900, Brast02G261200,
Brast08G104800, Brast02G001400, Brast01G368000, Brast08G000500, Brast04G341200, Brast03G051600, Brast02G186800, Brast10G129600, Brast02G178000, Brast04G144800, Brast06G121400, Brast09G047300, Brast01G013600, Brast06G080300, Brast03G201800, Brast03G288900, Brast01G043800, Brast06G204900, Brast07G028800, Brast02G327300, Brast04G034100, Brast08G213900, Brast05G296000, Brast01G358600, Brast01G122000,
Brast07G151900, Brast07G118500, Brast08G024200, Brast04G032500, Brast10G165300, Brast08G175800, Brast08G063100, Brast05G049500, Brast04G070800, Brast09G069100, Brast10G141500, Brast02G250300, Brast07G226100, Brast04G232500, Brast09G163700, Brast04G338300, Brast01G320900, Brast02G255800, Brast03G180800, Brast06G240400, Brast01G080700, Brast02G026200, Brast09G148200, Brast04G078800, Brast04G026400,
Brast01G260300, Brast03G143000, Brast06G120400, Brast05G154200, Brast01G183500, Brast07G062300, Brast04G050100, Brast08G033400, Brast03G187800, Brast06G153500, Brast03G169400, Brast08G033000, Brast01G369100, Brast04G171300, Brast01G179400, Brast08G186600, Brast09G037600, Brast02G184600, Brast08G223700, Brast07G233800, Brast04G313400, Brast01G324900, Brast05G263400, Brast03G212600, Brast08G085300,
Brast09G245000, Brast05G252600, Brast02G339000, Brast02G061000, Brast05G019800, Brast07G179100, Brast03G044100, Brast07G221500, Brast07G221600, Brast04G291600, Brast02G365900, Brast01G297100, Brast07G152400, Brast07G119100, Brast01G337400, Brast09G203200, Brast08G130800, Brast04G063100, Brast02G388600, Brast05G173100, Brast07G173800, Brast10G026600, Brast09G016300, Brast09G203500, Brast03G101700,
Brast10G116100, Brast06G229900, Brast06G022700, Brast03G208900, Brast04G072100, Brast04G109600, Brast05G154800, Brast07G037400, Brast10G100200, Brast01G021300, Brast06G192200, Brast02G080100, Brast05G184100, Brast06G198100, Brast06G194900, Brast08G149400, Brast02G254900, Brast09G098900, Brast04G315600, Brast03G134100, Brast06G045500, Brast03G291200, Brast06G105900, Brast09G084700, Brast05G005400,
Brast05G156600, Brast05G253000, Brast08G241500, Brast04G286100, Brast03G285100, Brast06G230900, Brast03G310900, Brast09G225500, Brast01G411300, Brast08G033700, Brast01G397900, Brast05G012800, Brast06G023100, Brast10G186800, Brast03G051200, Brast04G337400, Brast10G004500, Brast04G258300, Brast04G025500, Brast10G193400, Brast02G354300, Brast10G088800, Brast04G030800, Brast03G032000, Brast05G046900,
Brast07G051100, Brast04G136300, Brast06G097000, Brast06G247400, Brast04G326800, Brast06G196700, Brast03G294400, Brast01G224900, Brast10G177700, Brast02G305900, Brast10G117300, Brast01G216100, Brast06G116900, Brast01G168900, Brast01G118200, Brast04G322600, Brast09G139200, Brast05G116700, Brast08G182900, Brast01G122200, Brast03G262500, Brast02G249000, Brast02G067100, Brast03G169500, Brast02G365000,
Brast08G176800, Brast07G021600, Brast07G181300, Brast02G169200, Brast10G039400, Brast03G044400, Brast03G182500, Brast01G317400, Brast02G301700, Brast06G224800, Brast03G188100, Brast01G122100, Brast04G308600, Brast02G363500, Brast10G062900, Brast01G376300, Brast06G049700, Brast08G172300, Brast03G187700, Brast02G119800, Brast03G251800, Brast02G080200, Brast01G099600, Brast04G003500, Brast02G388700,
Brast10G053200, Brast04G211800, Brast05G255400, Brast09G039500, Brast08G060800, Brast10G076700, Brast05G222700, Brast10G076800, Brast02G064100, Brast02G172100, Brast03G305000, Brast09G250800, Brast02G120200, Brast04G055400, Brast06G122400, Brast05G018500, Brast01G376800, Brast07G037300, Brast02G182700, Brast01G384600, Brast04G070900, Brast09G261000, Brast10G197300, Brast03G165000, Brast01G100400,
Brast07G028900, Brast08G156800, Brast03G137000, Brast06G064000, Brast01G049700, Brast06G058800, Brast07G095000, Brast04G019100, Brast01G251500, Brast10G185400, Brast07G042200, Brast02G015300, Brast10G135300, Brast02G036700, Brast02G227400, Brast05G251700, Brast05G041400, Brast05G222900, Brast01G160800, Brast04G133000, Brast01G369000, Brast03G206900, Brast06G203100, Brast05G115000, Brast09G242400,
Brast03G191800

Targets with a motif in a conserved element (1056):
Brast01G001800, Brast01G003200, Brast01G005300, Brast01G005400, Brast01G007000, Brast01G007500, Brast01G008000, Brast01G010700, Brast01G013200, Brast01G013300, Brast01G014600, Brast01G015100, Brast01G015800, Brast01G018500, Brast01G021400, Brast01G024500, Brast01G027300, Brast01G029400, Brast01G030600, Brast01G030700, Brast01G034900, Brast01G035700, Brast01G041800, Brast01G043400, Brast01G043600,
Brast01G045900, Brast01G048700, Brast01G048800, Brast01G049500, Brast01G050100, Brast01G050200, Brast01G050500, Brast01G054400, Brast01G055900, Brast01G056000, Brast01G057700, Brast01G060300, Brast01G061900, Brast01G066600, Brast01G069800, Brast01G071100, Brast01G072300, Brast01G073000, Brast01G076000, Brast01G076400, Brast01G077000, Brast01G080200, Brast01G081800, Brast01G095800, Brast01G097900,
Brast01G099200, Brast01G100700, Brast01G103600, Brast01G104700, Brast01G104900, Brast01G106800, Brast01G108100, Brast01G108200, Brast01G110100, Brast01G112000, Brast01G112100, Brast01G113500, Brast01G115700, Brast01G118600, Brast01G120500, Brast01G123100, Brast01G124200, Brast01G124900, Brast01G126200, Brast01G126900, Brast01G128500, Brast01G130300, Brast01G130400, Brast01G131800, Brast01G133100,
Brast01G134600, Brast01G135700, Brast01G135800, Brast01G135900, Brast01G136900, Brast01G141800, Brast01G147100, Brast01G149500, Brast01G150100, Brast01G150300, Brast01G150400, Brast01G150800, Brast01G151800, Brast01G152600, Brast01G152900, Brast01G157200, Brast01G163700, Brast01G166900, Brast01G170500, Brast01G173400, Brast01G174000, Brast01G176000, Brast01G178800, Brast01G182000, Brast01G182400,
Brast01G182500, Brast01G184800, Brast01G190900, Brast01G193800, Brast01G195100, Brast01G196200, Brast01G198200, Brast01G202500, Brast01G203700, Brast01G208200, Brast01G209700, Brast01G214200, Brast01G219100, Brast01G220200, Brast01G221100, Brast01G225200, Brast01G226300, Brast01G227300, Brast01G239100, Brast01G239400, Brast01G240700, Brast01G241200, Brast01G246200, Brast01G247200, Brast01G250800,
Brast01G262800, Brast01G265300, Brast01G270900, Brast01G281900, Brast01G287200, Brast01G289400, Brast01G291400, Brast01G293700, Brast01G295000, Brast01G297200, Brast01G298000, Brast01G299600, Brast01G303200, Brast01G307600, Brast01G310300, Brast01G313100, Brast01G313200, Brast01G313700, Brast01G314100, Brast01G315400, Brast01G316800, Brast01G316900, Brast01G317300, Brast01G319600, Brast01G319800,
Brast01G323500, Brast01G323600, Brast01G325000, Brast01G328600, Brast01G334400, Brast01G334500, Brast01G337600, Brast01G339900, Brast01G349600, Brast01G349700, Brast01G356500, Brast01G358100, Brast01G360300, Brast01G364400, Brast01G366800, Brast01G367200, Brast01G367700, Brast01G371100, Brast01G371800, Brast01G377100, Brast01G379700, Brast01G383200, Brast01G385700, Brast01G386900, Brast01G388000,
Brast01G389900, Brast01G393800, Brast01G394200, Brast01G394300, Brast01G394500, Brast01G395500, Brast01G398700, Brast01G402000, Brast01G403400, Brast01G403700, Brast01G406100, Brast01G406200, Brast01G411900, Brast01G412000, Brast01G412100, Brast01G412200, Brast01G413300, Brast01G413400, Brast01G414400, Brast01G414500, Brast01G414700, Brast02G000500, Brast02G001500, Brast02G002000, Brast02G002300,
Brast02G002400, Brast02G002700, Brast02G009000, Brast02G009300, Brast02G009400, Brast02G010200, Brast02G014800, Brast02G015600, Brast02G015700, Brast02G022700, Brast02G022900, Brast02G024500, Brast02G027100, Brast02G027600, Brast02G031300, Brast02G033200, Brast02G038600, Brast02G043600, Brast02G046200, Brast02G047800, Brast02G048900, Brast02G051500, Brast02G051600, Brast02G053000, Brast02G053800,
Brast02G055700, Brast02G055900, Brast02G058300, Brast02G061400, Brast02G068800, Brast02G073100, Brast02G076600, Brast02G081200, Brast02G082300, Brast02G082700, Brast02G082800, Brast02G083900, Brast02G091300, Brast02G096400, Brast02G096600, Brast02G100200, Brast02G100500, Brast02G101000, Brast02G101100, Brast02G101400, Brast02G103000, Brast02G105600, Brast02G105900, Brast02G108100, Brast02G108300,
Brast02G108700, Brast02G112000, Brast02G113200, Brast02G113400, Brast02G116600, Brast02G122000, Brast02G123100, Brast02G123300, Brast02G123700, Brast02G129100, Brast02G132000, Brast02G133900, Brast02G134400, Brast02G134600, Brast02G136800, Brast02G136900, Brast02G138600, Brast02G140200, Brast02G142100, Brast02G142400, Brast02G143600, Brast02G146000, Brast02G154800, Brast02G155600, Brast02G157800,
Brast02G158100, Brast02G162400, Brast02G167900, Brast02G172500, Brast02G173800, Brast02G174400, Brast02G176900, Brast02G179700, Brast02G180800, Brast02G181100, Brast02G182600, Brast02G183900, Brast02G185200, Brast02G185500, Brast02G188600, Brast02G189700, Brast02G189800, Brast02G190000, Brast02G202100, Brast02G203900, Brast02G204700, Brast02G210300, Brast02G223400, Brast02G226900, Brast02G227000,
Brast02G228200, Brast02G229200, Brast02G240100, Brast02G245100, Brast02G250100, Brast02G252400, Brast02G254100, Brast02G256900, Brast02G263000, Brast02G271700, Brast02G272400, Brast02G272500, Brast02G272800, Brast02G273400, Brast02G274700, Brast02G277000, Brast02G279100, Brast02G281900, Brast02G285600, Brast02G291600, Brast02G291800, Brast02G297400, Brast02G299000, Brast02G299500, Brast02G299800,
Brast02G303800, Brast02G307900, Brast02G308000, Brast02G308600, Brast02G308700, Brast02G317700, Brast02G323900, Brast02G324000, Brast02G325200, Brast02G326700, Brast02G327600, Brast02G332800, Brast02G333300, Brast02G335100, Brast02G337000, Brast02G342900, Brast02G348700, Brast02G356700, Brast02G357000, Brast02G357500, Brast02G365300, Brast02G366900, Brast02G369000, Brast02G369100, Brast02G370100,
Brast02G371900, Brast02G377900, Brast02G378000, Brast02G381700, Brast02G384300, Brast02G384600, Brast02G384700, Brast02G390700, Brast02G391100, Brast02G391200, Brast02G393700, Brast02G394600, Brast03G003300, Brast03G006200, Brast03G007800, Brast03G010800, Brast03G013600, Brast03G013700, Brast03G033400, Brast03G033500, Brast03G038300, Brast03G041300, Brast03G042300, Brast03G043200, Brast03G047700,
Brast03G050400, Brast03G050700, Brast03G050800, Brast03G051800, Brast03G053700, Brast03G055600, Brast03G056500, Brast03G057700, Brast03G057800, Brast03G070000, Brast03G073100, Brast03G078700, Brast03G086900, Brast03G087000, Brast03G092700, Brast03G102200, Brast03G117100, Brast03G144300, Brast03G145300, Brast03G147100, Brast03G147900, Brast03G148000, Brast03G159000, Brast03G159200, Brast03G164600,
Brast03G173200, Brast03G173400, Brast03G175500, Brast03G182400, Brast03G183500, Brast03G186400, Brast03G189000, Brast03G190300, Brast03G199300, Brast03G199600, Brast03G200600, Brast03G204200, Brast03G204900, Brast03G205000, Brast03G211800, Brast03G220900, Brast03G225700, Brast03G229300, Brast03G231500, Brast03G234000, Brast03G234100, Brast03G240300, Brast03G244100, Brast03G249600, Brast03G250500,
Brast03G252000, Brast03G257100, Brast03G260600, Brast03G261300, Brast03G268500, Brast03G269000, Brast03G273600, Brast03G279400, Brast03G279500, Brast03G281500, Brast03G281600, Brast03G283900, Brast03G294200, Brast03G294900, Brast03G295700, Brast03G297500, Brast03G299700, Brast03G301000, Brast03G303600, Brast03G307100, Brast03G307200, Brast03G308800, Brast03G311700, Brast03G312400, Brast04G004400,
Brast04G005000, Brast04G005700, Brast04G007900, Brast04G008700, Brast04G008800, Brast04G010400, Brast04G012300, Brast04G012400, Brast04G014700, Brast04G022800, Brast04G023800, Brast04G025300, Brast04G025400, Brast04G028000, Brast04G030500, Brast04G031600, Brast04G031800, Brast04G032000, Brast04G032100, Brast04G034200, Brast04G044200, Brast04G044700, Brast04G045500, Brast04G048100, Brast04G051500,
Brast04G056200, Brast04G056900, Brast04G058700, Brast04G059300, Brast04G059400, Brast04G060900, Brast04G061000, Brast04G063300, Brast04G063400, Brast04G064900, Brast04G066300, Brast04G068500, Brast04G069000, Brast04G073000, Brast04G074700, Brast04G077500, Brast04G080900, Brast04G081000, Brast04G083900, Brast04G084300, Brast04G087300, Brast04G088400, Brast04G096600, Brast04G098800, Brast04G099500,
Brast04G101500, Brast04G102800, Brast04G103800, Brast04G106100, Brast04G107900, Brast04G108200, Brast04G114400, Brast04G114500, Brast04G115200, Brast04G115600, Brast04G117700, Brast04G119100, Brast04G120800, Brast04G131600, Brast04G134800, Brast04G140500, Brast04G144700, Brast04G146100, Brast04G148200, Brast04G150700, Brast04G151700, Brast04G153500, Brast04G153600, Brast04G162400, Brast04G163400,
Brast04G164700, Brast04G166900, Brast04G169000, Brast04G169600, Brast04G172400, Brast04G172800, Brast04G174200, Brast04G175300, Brast04G176900, Brast04G179300, Brast04G181400, Brast04G184900, Brast04G186300, Brast04G191300, Brast04G191400, Brast04G192000, Brast04G195700, Brast04G209100, Brast04G211100, Brast04G212500, Brast04G218400, Brast04G222300, Brast04G222400, Brast04G228100, Brast04G228900,
Brast04G234600, Brast04G238900, Brast04G242600, Brast04G246900, Brast04G249200, Brast04G249300, Brast04G252800, Brast04G253400, Brast04G256100, Brast04G257500, Brast04G266900, Brast04G269300, Brast04G274000, Brast04G278900, Brast04G284300, Brast04G286200, Brast04G287400, Brast04G287500, Brast04G290600, Brast04G295400, Brast04G299500, Brast04G303200, Brast04G303600, Brast04G305300, Brast04G306000,
Brast04G307000, Brast04G310800, Brast04G312500, Brast04G315900, Brast04G317600, Brast04G322000, Brast04G325400, Brast04G326500, Brast04G330500, Brast04G331500, Brast04G331600, Brast04G334000, Brast04G334100, Brast04G334800, Brast04G336900, Brast04G341600, Brast05G000600, Brast05G000700, Brast05G009400, Brast05G009500, Brast05G013100, Brast05G014700, Brast05G014900, Brast05G015600, Brast05G015800,
Brast05G023400, Brast05G023500, Brast05G026500, Brast05G026800, Brast05G028300, Brast05G028600, Brast05G037500, Brast05G040400, Brast05G050500, Brast05G059600, Brast05G069900, Brast05G074500, Brast05G076300, Brast05G079600, Brast05G085600, Brast05G086300, Brast05G100000, Brast05G103600, Brast05G106700, Brast05G109000, Brast05G110600, Brast05G111600, Brast05G116600, Brast05G121200, Brast05G122300,
Brast05G122800, Brast05G124000, Brast05G124300, Brast05G129200, Brast05G133000, Brast05G146200, Brast05G146900, Brast05G147800, Brast05G149500, Brast05G149600, Brast05G149900, Brast05G151200, Brast05G152700, Brast05G153000, Brast05G154900, Brast05G159500, Brast05G168100, Brast05G172900, Brast05G173000, Brast05G175300, Brast05G176900, Brast05G178500, Brast05G178700, Brast05G179200, Brast05G185200,
Brast05G186400, Brast05G186800, Brast05G189800, Brast05G190100, Brast05G197400, Brast05G198400, Brast05G199800, Brast05G202400, Brast05G205000, Brast05G205800, Brast05G210000, Brast05G214000, Brast05G214300, Brast05G214400, Brast05G218700, Brast05G221500, Brast05G222100, Brast05G224300, Brast05G225800, Brast05G226700, Brast05G234900, Brast05G235000, Brast05G243800, Brast05G247800, Brast05G250600,
Brast05G251500, Brast05G252700, Brast05G258500, Brast05G264400, Brast05G264900, Brast05G266000, Brast05G268400, Brast05G276600, Brast05G286400, Brast05G287300, Brast05G294600, Brast06G002300, Brast06G006500, Brast06G008500, Brast06G014200, Brast06G015100, Brast06G019300, Brast06G020000, Brast06G020100, Brast06G021400, Brast06G022900, Brast06G023000, Brast06G024000, Brast06G031700, Brast06G031800,
Brast06G032100, Brast06G034500, Brast06G035500, Brast06G035600, Brast06G035800, Brast06G036400, Brast06G038800, Brast06G038900, Brast06G047100, Brast06G047200, Brast06G052600, Brast06G057600, Brast06G059800, Brast06G061000, Brast06G068200, Brast06G078700, Brast06G078900, Brast06G082800, Brast06G086200, Brast06G086500, Brast06G086700, Brast06G086800, Brast06G087900, Brast06G089200, Brast06G093400,
Brast06G093800, Brast06G095600, Brast06G101400, Brast06G108600, Brast06G124100, Brast06G127600, Brast06G129000, Brast06G129100, Brast06G130600, Brast06G133900, Brast06G137800, Brast06G141000, Brast06G166300, Brast06G168300, Brast06G175100, Brast06G177100, Brast06G178200, Brast06G178700, Brast06G180700, Brast06G182700, Brast06G188100, Brast06G199500, Brast06G206300, Brast06G208500, Brast06G218900,
Brast06G228300, Brast06G235300, Brast06G239300, Brast06G241100, Brast06G247200, Brast07G002000, Brast07G010600, Brast07G010700, Brast07G010800, Brast07G012100, Brast07G013200, Brast07G016000, Brast07G017100, Brast07G017700, Brast07G018100, Brast07G019200, Brast07G026900, Brast07G027000, Brast07G027100, Brast07G027200, Brast07G030100, Brast07G031900, Brast07G038800, Brast07G039400, Brast07G041500,
Brast07G041600, Brast07G042900, Brast07G043300, Brast07G046700, Brast07G047800, Brast07G048600, Brast07G048700, Brast07G049700, Brast07G050000, Brast07G050100, Brast07G055300, Brast07G069200, Brast07G073200, Brast07G076700, Brast07G079500, Brast07G079900, Brast07G084300, Brast07G089300, Brast07G089500, Brast07G089800, Brast07G092300, Brast07G096500, Brast07G104200, Brast07G113500, Brast07G114800,
Brast07G115700, Brast07G117700, Brast07G136600, Brast07G141000, Brast07G143500, Brast07G151000, Brast07G151200, Brast07G153100, Brast07G154900, Brast07G155400, Brast07G165800, Brast07G165900, Brast07G167200, Brast07G172200, Brast07G175100, Brast07G176400, Brast07G178900, Brast07G187500, Brast07G188600, Brast07G190900, Brast07G192300, Brast07G195000, Brast07G197500, Brast07G200800, Brast07G201400,
Brast07G204000, Brast07G204700, Brast07G206000, Brast07G206100, Brast07G207600, Brast07G216500, Brast07G216800, Brast07G218900, Brast07G219000, Brast07G220400, Brast07G221000, Brast07G230200, Brast07G235100, Brast07G236900, Brast07G237300, Brast07G237500, Brast07G237600, Brast07G239600, Brast07G241900, Brast07G242400, Brast07G242500, Brast07G244900, Brast07G245400, Brast07G245500, Brast08G002900,
Brast08G003800, Brast08G004000, Brast08G004200, Brast08G004300, Brast08G005100, Brast08G006200, Brast08G007400, Brast08G013700, Brast08G014200, Brast08G016700, Brast08G017600, Brast08G019500, Brast08G019600, Brast08G020600, Brast08G021800, Brast08G023200, Brast08G027200, Brast08G028000, Brast08G028100, Brast08G028500, Brast08G029200, Brast08G037300, Brast08G040400, Brast08G042500, Brast08G042600,
Brast08G046100, Brast08G046200, Brast08G053500, Brast08G054300, Brast08G056700, Brast08G057000, Brast08G057400, Brast08G063400, Brast08G067100, Brast08G070400, Brast08G071000, Brast08G074000, Brast08G076700, Brast08G076800, Brast08G077400, Brast08G082300, Brast08G086200, Brast08G092800, Brast08G095400, Brast08G095600, Brast08G107700, Brast08G108200, Brast08G108400, Brast08G109500, Brast08G112200,
Brast08G112700, Brast08G115300, Brast08G115500, Brast08G117200, Brast08G117400, Brast08G118300, Brast08G121700, Brast08G122000, Brast08G124700, Brast08G125300, Brast08G126200, Brast08G126300, Brast08G131600, Brast08G134900, Brast08G137700, Brast08G137800, Brast08G140200, Brast08G148100, Brast08G153700, Brast08G158200, Brast08G177600, Brast08G180300, Brast08G180900, Brast08G184200, Brast08G194600,
Brast08G194700, Brast08G195700, Brast08G195800, Brast08G199300, Brast08G202500, Brast08G204300, Brast08G205500, Brast08G209600, Brast08G210700, Brast08G211300, Brast08G211900, Brast08G223500, Brast08G223900, Brast08G227100, Brast08G227200, Brast08G229400, Brast08G231400, Brast08G243100, Brast08G243600, Brast08G245400, Brast09G004400, Brast09G005700, Brast09G014600, Brast09G018100, Brast09G018200,
Brast09G024700, Brast09G035600, Brast09G041200, Brast09G051200, Brast09G055500, Brast09G063600, Brast09G068200, Brast09G071100, Brast09G076600, Brast09G085600, Brast09G096300, Brast09G114300, Brast09G120300, Brast09G122600, Brast09G122800, Brast09G122900, Brast09G123800, Brast09G124000, Brast09G132700, Brast09G138500, Brast09G138600, Brast09G140700, Brast09G145700, Brast09G149100, Brast09G151300,
Brast09G152100, Brast09G156600, Brast09G163000, Brast09G165500, Brast09G166700, Brast09G170700, Brast09G172000, Brast09G184000, Brast09G195700, Brast09G198700, Brast09G202100, Brast09G212000, Brast09G212400, Brast09G220500, Brast09G225400, Brast09G227900, Brast09G230600, Brast09G234000, Brast09G236200, Brast09G239000, Brast09G243300, Brast09G244700, Brast09G244800, Brast09G245700, Brast09G258700,
Brast09G260000, Brast09G264600, Brast09G271400, Brast10G008900, Brast10G010500, Brast10G011000, Brast10G011400, Brast10G011500, Brast10G014800, Brast10G014900, Brast10G016400, Brast10G019800, Brast10G021700, Brast10G022900, Brast10G029500, Brast10G034400, Brast10G035600, Brast10G046400, Brast10G050900, Brast10G051900, Brast10G060400, Brast10G061000, Brast10G061400, Brast10G064700, Brast10G064800,
Brast10G070300, Brast10G070700, Brast10G076600, Brast10G077900, Brast10G080100, Brast10G080800, Brast10G082300, Brast10G095800, Brast10G100900, Brast10G113500, Brast10G128300, Brast10G131800, Brast10G139700, Brast10G143000, Brast10G148500, Brast10G151800, Brast10G154200, Brast10G154700, Brast10G156300, Brast10G165000, Brast10G171100, Brast10G178600, Brast10G179500, Brast10G187500, Brast10G187700,
Brast10G189800, Brast10G194200, Brast10G196700, Brast10G197000, Brast10G200900, Brast10G201000
